Pathway: Lipoic acid metabolism - Williamsoniiplasma somnilux
KEGG pathway esx00785
Organism: Williamsoniiplasma somnilux (Prokaryotes > Bacteria > Mycoplasmatota > Williamsoniiplasma)
Genes are placed on KEGG's reference pathway by orthology. The organism may not use every step.
Class: Metabolism > Metabolism of cofactors and vitamins

## Pyruvate oxidation, pyruvate => acetyl-CoA (module M00307, complete in this genome)
(1) Pyruvate + Thiamin diphosphate => 2-(alpha-Hydroxyethyl)thiamine diphosphate. Pyruvate + Thiamin diphosphate <=> 2-(alpha-Hydroxyethyl)thiamine diphosphate + CO2 (R00014, EC 1.2.4.1). Catalysed by pyruvate dehydrogenase E1 component subunit alpha: pdhA (ESOMN_v1c05510); pyruvate dehydrogenase E1 component subunit beta: pdhB (ESOMN_v1c05500).
(2) 2-(alpha-Hydroxyethyl)thiamine diphosphate + Enzyme N6-(lipoyl)lysine <=> [Dihydrolipoyllysine-residue acetyltransferase] S-acetyldihydrolipoyllysine + Thiamin diphosphate (R03270, EC 1.2.4.1). Catalysed by pyruvate dehydrogenase E1 component subunit alpha: pdhA; pyruvate dehydrogenase E1 component subunit beta: pdhB.
(3) [Dihydrolipoyllysine-residue acetyltransferase] S-acetyldihydrolipoyllysine => Acetyl-CoA + Enzyme N6-(dihydrolipoyl)lysine. Acetyl-CoA + Enzyme N6-(dihydrolipoyl)lysine <=> CoA + [Dihydrolipoyllysine-residue acetyltransferase] S-acetyldihydrolipoyllysine (R02569, EC 2.3.1.12). Catalysed by pyruvate dehydrogenase E2 component (dihydrolipoyllysine-residue acetyltransferase): pdhC (ESOMN_v1c05490).
Alternative to steps 1-3: Pyruvate => Acetyl-CoA. Pyruvate + CoA + NAD+ <=> Acetyl-CoA + CO2 + NADH + H+ (R00209, EC 1.2.1.104). Catalysed by pyruvate dehydrogenase E1 component subunit alpha: pdhA; pyruvate dehydrogenase E1 component subunit beta: pdhB; dihydrolipoyl dehydrogenase: pdhD (ESOMN_v1c05480); pyruvate dehydrogenase E2 component (dihydrolipoyllysine-residue acetyltransferase): pdhC.
(4) Enzyme N6-(dihydrolipoyl)lysine <=> Enzyme N6-(lipoyl)lysine. Enzyme N6-(dihydrolipoyl)lysine + NAD+ <=> Enzyme N6-(lipoyl)lysine + NADH + H+ (R07618, EC 1.8.1.4). Catalysed by dihydrolipoyl dehydrogenase: pdhD.

## Further reactions
Dihydrolipoylprotein <=> Lipoylprotein. Dihydrolipoylprotein + NAD+ <=> Lipoylprotein + NADH + H+ (R03815, EC 1.8.1.4). Catalysed by dihydrolipoyl dehydrogenase: pdhD.
(R)-Lipoate => Lipoyl-AMP. ATP + (R)-Lipoate <=> Diphosphate + Lipoyl-AMP (R07770, EC 6.3.1.20). Catalysed by lipoate---protein ligase: lplA (ESOMN_v1c05520).
Octanoic acid => [Lipoyl-carrier protein E2]-N6-octanoyl-L-lysine. ATP + Octanoic acid + Lipoyl-carrier protein E2 <=> [Lipoyl-carrier protein E2]-N6-octanoyl-L-lysine + AMP + Diphosphate (R12429, EC 6.3.1.20). Catalysed by lipoate---protein ligase: lplA.
(R)-Lipoate => Lipoylprotein. ATP + (R)-Lipoate + Glycine cleavage system H <=> Lipoylprotein + AMP + Diphosphate (R12433, EC 6.3.1.20). Catalysed by lipoate---protein ligase: lplA.
Dihydrolipoate => Dihydrolipoyl-AMP. ATP + Dihydrolipoate <=> Dihydrolipoyl-AMP + Diphosphate (R12434). Catalysed by lipoate---protein ligase: lplA.
(R)-Lipoate => Enzyme N6-(lipoyl)lysine. ATP + (R)-Lipoate + Lipoyl-carrier protein E2 <=> Enzyme N6-(lipoyl)lysine + AMP + Diphosphate (R12449, EC 6.3.1.20). Catalysed by lipoate---protein ligase: lplA.

## Modules complete in this genome
Pyruvate oxidation, pyruvate => acetyl-CoA (M00307)
